Organism: Glaciecola punicea ACAM 611. Proteins placed by automatic annotation (unreviewed entries).

Sub-pathway: (R)-pantoate from 3-methyl-2-oxobutanoate
Step 1 of 2: 3-methyl-2-oxobutanoate hydroxymethyltransferase (EC 2.1.2.11). Genes: panB (GPUN_2775, H5TEW2)
  (6R)-5,10-methylene-5,6,7,8-tetrahydrofolate + 3-methyl-2-oxobutanoate + H2O = 2-dehydropantoate + (6S)-5,6,7,8-tetrahydrofolate [RHEA:11824]
Step 2 of 2: 2-dehydropantoate 2-reductase (EC 1.1.1.169). Genes: GPUN_0513 (H5T8N2)
  (R)-pantoate + NADP(+) = 2-dehydropantoate + NADPH + H(+) [RHEA:16233]

Sub-pathway: (R)-pantothenate from (R)-pantoate and beta-alanine
Step 1 of 1: pantoate--beta-alanine ligase (AMP-forming) (EC 6.3.2.1). Genes: panC (GPUN_2776, H5TEW3)
  (R)-pantoate + beta-alanine + ATP = (R)-pantothenate + AMP + diphosphate + H(+) [RHEA:10912]

Pathway: (R)-pantothenate biosynthesis (cofactor biosynthesis) in Glaciecola punicea ACAM 611.
